Organism: Danio rerio

Receptors in cell-cell communication lists:
- gpc1b: listed by ConnectomeDB2025; inferred from the human pair; PMID 11336704
- gpc4: listed by ConnectomeDB2025; inferred from the human pair; PMID 11336704
- itga5: listed by ConnectomeDB2025; inferred from the human pair; PMID 11158588, 12682293
- itgav: listed by ConnectomeDB2025; inferred from the human pair; PMID 11158588, 12682293
- itgb1a: listed by ConnectomeDB2025; inferred from the human pair; PMID 12682293
- itgb3b: listed by ConnectomeDB2025; inferred from the human pair; PMID 12682293
- kdr (Vascular endothelial growth factor receptor 2): listed by ConnectomeDB2025; inferred from the human pair; PMID 12029087
- ptprsa: listed by ConnectomeDB2025; inferred from the human pair; PMID 11865065

Ligand: col18a1b